N(7)-methylguanine-tRNA biosynthesis in Nitrosomonas cryotolerans ATCC 49181

Class: tRNA modification. Proteins placed by automatic annotation (unreviewed entries).

Member: tRNA (guanine(46)-N(7))-methyltransferase (EC 2.1.1.33). Genes: trmB (SAMN02743940_2346, A0A1N6J6I7)
  guanosine(46) in tRNA + S-adenosyl-L-methionine = N(7)-methylguanosine(46) in tRNA + S-adenosyl-L-homocysteine [RHEA:42708]
